One subsystem of EMBL GEMs Paramesorhizobium deserti A 3 E, a genome-scale metabolic model of Paramesorhizobium deserti A 3 E: 31 reactions and 25 genes.
The model file names no subsystems; reactions are grouped by the subsystem or pathway that their identifiers have in BiGG, VMH, KEGG or MetaCyc, so a group may be only a fragment of its pathway.

1. Murein D,D-endopeptidase (murein5px4p) (periplasm)
   H2O + Two disacharide linked murein units, pentapeptide crosslinked tetrapeptide (A2pm->D-ala) (middle of chain) -> Two linked disacharide pentapeptide and tetrapeptide murein units (uncrosslinked, middle of chain)  (periplasm)
   Genes: WP_068880096.1

2. Murein D,D-endopeptidase (murein4px4px4p) (periplasm)
   H2O + Three disacharide linked murein units (tetrapeptide crosslinked tetrapeptide (A2pm->D-ala) & tetrapeptide corsslinked tetrapeptide (A2pm->D-ala)) (middle of chain) -> Three disacharide linked murein units (tetrapeptide crosslinked tetrapeptide (A2pm->D-ala), one uncrosslinked tetrapaptide) (middle of chain)  (periplasm)
   Genes: WP_068880096.1

3. Murein lytic transglycosylase (murein4px4p4p) (periplasm)
   Three disacharide linked murein units (tetrapeptide crosslinked tetrapeptide (A2pm->D-ala), one uncrosslinked tetrapaptide) (middle of chain) -> N-Acetyl-D-glucosamine(anhydrous)N-Acetylmuramyl-tetrapeptide + Two disacharide linked murein units, tetrapeptide corsslinked tetrapeptide (A2pm->D-ala) (middle of chain)  (periplasm)
   Genes: WP_068880281.1 or WP_068880578.1 or WP_068880755.1 or WP_068882815.1 or WP_082766174.1

4. N-Acetyl-D-glucosamine(anhydrous)N-Acetylmuramyl-tetrapeptide amidase (periplasm)
   N-Acetyl-D-glucosamine(anhydrous)N-Acetylmuramyl-tetrapeptide + H2O -> L-alanine-D-glutamate-meso-2,6-diaminoheptanedioate-D-alanine + N-Acetyl-D-glucosamine(anhydrous)N-Acetylmuramic acid  (periplasm)
   Genes: WP_068881476.1

5. Tetrapeptide (LalaDgluMdapDala) transport via ABC system (periplasm)
   ATP [cytosol] + H2O [cytosol] + L-alanine-D-glutamate-meso-2,6-diaminoheptanedioate-D-alanine [periplasm] -> L-alanine-D-glutamate-meso-2,6-diaminoheptanedioate-D-alanine [cytosol] + ADP [cytosol] + H+ [cytosol] + Phosphate [cytosol]
   Genes: (WP_068884069.1 and WP_068884562.1 and WP_068884563.1 and WP_068884564.1 and WP_068884977.1) or (WP_068884562.1 and WP_068884563.1 and WP_068884564.1 and WP_068884977.1 and WP_068885082.1)

6. Tetrapeptide L,D-carboxypeptidase
   L-alanine-D-glutamate-meso-2,6-diaminoheptanedioate-D-alanine + H2O -> L-alanine-D-glutamate-meso-2,6-diaminoheptanedioate + D-Alanine  (cytosol)

7. L-alanyl-gamma-D-glutamyl-meso-diaminopimelate hydrolase
   L-alanine-D-glutamate-meso-2,6-diaminoheptanedioate + H2O -> Meso-2,6-Diaminoheptanedioate + L-alanine-D-glutamate  (cytosol)

8. L-alanyl-gamma-glutamate epimerase, EC 5.1.1.20
   L-alanine-D-glutamate <-> L-alanine-L-glutamate  (cytosol)
   Genes: WP_068882579.1

9. L-alanyl-gamma-L-glutamate peptidase, EC 3.4.13.18
   L-alanine-L-glutamate + H2O -> L-Alanine + L-Glutamate  (cytosol)

10. UDP-N-acetylmuramate:L-alanyl-gamma-D-glutamyl-meso-diaminopimelate ligase
   L-alanine-D-glutamate-meso-2,6-diaminoheptanedioate + ATP + UDP-N-acetylmuramate -> ADP + H+ + Phosphate + UDP-N-acetylmuramoyl-L-alanyl-D-gamma-glutamyl-meso-2,6-diaminopimelate  (cytosol)

11. GlcNAc-anhMurNAc transport in via proton symport (periplasm)
   N-Acetyl-D-glucosamine(anhydrous)N-Acetylmuramic acid [periplasm] + H+ [periplasm] -> N-Acetyl-D-glucosamine(anhydrous)N-Acetylmuramic acid [cytosol] + H+ [cytosol]

12. N-Acetyl-D-glucosamine(anhydrous)N-Acetylmuramyl beta -1,4-N-acetylglucosaminidase
   N-Acetyl-D-glucosamine(anhydrous)N-Acetylmuramic acid + H2O -> N-Acetyl-D-glucosamine + 1,6-anhydrous-N-Acetylmuramate  (cytosol)
   Genes: WP_068881016.1 or WP_068881954.1

13. N-acetylglucosamine kinase, EC 2.7.1.59
   N-Acetyl-D-glucosamine + ATP -> N-Acetyl-D-glucosamine 6-phosphate + ADP + H+  (cytosol)
   Genes: WP_068882489.1

14. 1,6-anhydrous-N-Acetylmuramate kinase
   1,6-anhydrous-N-Acetylmuramate + ATP + H2O -> N-acetylmuramate 6-phosphate + ADP + H+  (cytosol)
   Genes: WP_068881483.1

15. GlcNAc-anhMurNAc tetrapeptide transport in via proton symport (periplasm)
   N-Acetyl-D-glucosamine(anhydrous)N-Acetylmuramyl-tetrapeptide [periplasm] + H+ [periplasm] -> N-Acetyl-D-glucosamine(anhydrous)N-Acetylmuramyl-tetrapeptide [cytosol] + H+ [cytosol]

16. N-Acetyl-D-glucosamine(anhydrous)N-Acetylmuramyl-tetrapeptide amidase
   N-Acetyl-D-glucosamine(anhydrous)N-Acetylmuramyl-tetrapeptide + H2O -> L-alanine-D-glutamate-meso-2,6-diaminoheptanedioate-D-alanine + N-Acetyl-D-glucosamine(anhydrous)N-Acetylmuramic acid  (cytosol)
   Genes: WP_068882394.1

17. N-Acetyl-D-glucosamine(anhydrous)N-Acetylmuramyl-tetrapeptide L,D-carboxypeptidase
   N-Acetyl-D-glucosamine(anhydrous)N-Acetylmuramyl-tetrapeptide + H2O -> D-Alanine + N-Acetyl-D-glucosamine(anhydrous)N-Acetylmuramyl-tripeptide  (cytosol)

18. N-Acetyl-D-glucosamine(anhydrous)N-Acetylmuramyl-tripeptide amidase
   N-Acetyl-D-glucosamine(anhydrous)N-Acetylmuramyl-tripeptide + H2O -> L-alanine-D-glutamate-meso-2,6-diaminoheptanedioate + N-Acetyl-D-glucosamine(anhydrous)N-Acetylmuramic acid  (cytosol)
   Genes: WP_068882394.1

19. N-Acetyl-D-glucosamine(anhydrous)N-Acetylmuramyl-tripeptide beta -1,4-N-acetylglucosaminidase
   N-Acetyl-D-glucosamine(anhydrous)N-Acetylmuramyl-tripeptide + H2O -> N-Acetyl-D-glucosamine + 1,6-anhydrous-N-Acetylmuramyl-tripeptide  (cytosol)
   Genes: WP_068881016.1 or WP_068881954.1

20. Anhydrous-N-Acetylmuramyl-tripeptide amidase
   1,6-anhydrous-N-Acetylmuramyl-tripeptide + H2O -> L-alanine-D-glutamate-meso-2,6-diaminoheptanedioate + 1,6-anhydrous-N-Acetylmuramate  (cytosol)
   Genes: WP_068882394.1

21. N-Acetyl-D-glucosamine(anhydrous)N-Acetylmuramyl-tetrapeptide beta -1,4-N-acetylglucosaminidase
   N-Acetyl-D-glucosamine(anhydrous)N-Acetylmuramyl-tetrapeptide + H2O -> N-Acetyl-D-glucosamine + 1,6-anhydrous-N-Acetylmuramyl-tetrapeptide  (cytosol)
   Genes: WP_068881016.1 or WP_068881954.1

22. Anhydrous-N-Acetylmuramyl-tetrapeptide amidase
   1,6-anhydrous-N-Acetylmuramyl-tetrapeptide + H2O -> L-alanine-D-glutamate-meso-2,6-diaminoheptanedioate-D-alanine + 1,6-anhydrous-N-Acetylmuramate  (cytosol)
   Genes: WP_068882394.1

23. Murein D,D-endopeptidase (murein4px4p) (periplasm)
   H2O + Two disacharide linked murein units, tetrapeptide corsslinked tetrapeptide (A2pm->D-ala) (middle of chain) -> Two linked disacharide tetrapeptide murein units (uncrosslinked, middle of chain)  (periplasm)
   Genes: WP_068880096.1

24. Murein lytic transglycosylase (murein4p4p) (periplasm)
   Two linked disacharide tetrapeptide murein units (uncrosslinked, middle of chain) -> 2 N-Acetyl-D-glucosamine(anhydrous)N-Acetylmuramyl-tetrapeptide  (periplasm)
   Genes: WP_068880281.1 or WP_068880578.1 or WP_068880755.1 or WP_068882815.1 or WP_082766174.1

25. Murein L,D-endopeptidase (murein3px3p) (periplasm)
   H2O + Two disacharide linked murein units, tripeptide crosslinked tripeptide (A2pm->A2pm) (middle of chain) -> Two linked disacharide tripeptide murein units (uncrosslinked, middle of chain)  (periplasm)
   Genes: WP_068879867.1 or WP_068880172.1 or WP_068881478.1 or WP_082766125.1 or WP_082766355.1 or WP_082766358.1

26. Murein lytic transglycosylase (murein3p3p) (periplasm)
   Two linked disacharide tripeptide murein units (uncrosslinked, middle of chain) -> 2 N-Acetyl-D-glucosamine(anhydrous)N-Acetylmuramyl-tripeptide  (periplasm)
   Genes: WP_068880281.1 or WP_068880578.1 or WP_068880755.1 or WP_068882815.1 or WP_082766174.1

27. N-Acetyl-D-glucosamine(anhydrous)N-Acetylmuramyl-tripeptide amidase (periplasm)
   N-Acetyl-D-glucosamine(anhydrous)N-Acetylmuramyl-tripeptide + H2O -> L-alanine-D-glutamate-meso-2,6-diaminoheptanedioate + N-Acetyl-D-glucosamine(anhydrous)N-Acetylmuramic acid  (periplasm)
   Genes: WP_068881476.1

28. Tripeptide (LalaDgluMdap) transport via ABC system (periplasm)
   ATP [cytosol] + H2O [cytosol] + L-alanine-D-glutamate-meso-2,6-diaminoheptanedioate [periplasm] -> L-alanine-D-glutamate-meso-2,6-diaminoheptanedioate [cytosol] + ADP [cytosol] + H+ [cytosol] + Phosphate [cytosol]
   Genes: (WP_068884069.1 and WP_068884562.1 and WP_068884563.1 and WP_068884564.1 and WP_068884977.1) or (WP_068884562.1 and WP_068884563.1 and WP_068884564.1 and WP_068884977.1 and WP_068885082.1)

29. GlcNAc-anhMurNAc tripeptide transport in via proton symport (periplasm)
   N-Acetyl-D-glucosamine(anhydrous)N-Acetylmuramyl-tripeptide [periplasm] + H+ [periplasm] -> N-Acetyl-D-glucosamine(anhydrous)N-Acetylmuramyl-tripeptide [cytosol] + H+ [cytosol]

30. Murein L,D-endopeptidase (murein5px3p) (periplasm)
   H2O + Two disacharide linked murein units, pentapeptide corsslinked tripeptide (A2pm->A2pm) (middle of chain) -> Two linked disacharide pentapeptide and tripeptide murein units (uncrosslinked, middle of chain)  (periplasm)
   Genes: WP_068879867.1 or WP_068880172.1 or WP_068881478.1 or WP_082766125.1 or WP_082766355.1 or WP_082766358.1

31. Murein lytic transglycosylase (murein4p3p) (periplasm)
   Two linked disacharide tetrapeptide and tripeptide murein units (uncrosslinked, middle of chain) -> N-Acetyl-D-glucosamine(anhydrous)N-Acetylmuramyl-tripeptide + N-Acetyl-D-glucosamine(anhydrous)N-Acetylmuramyl-tetrapeptide  (periplasm)
   Genes: WP_068880281.1 or WP_068880578.1 or WP_068880755.1 or WP_068882815.1 or WP_082766174.1

Subsystem: Murein Recycling